Organism: Clostridium novyi NT. Proteins placed by automatic annotation (unreviewed entries).

Sub-pathway: CDP-diacylglycerol from sn-glycerol 3-phosphate
Step 3 of 3: phosphatidate cytidylyltransferase (EC 2.7.7.41). Genes: cdsA (NT01CX_2144, A0Q0R5)
  a 1,2-diacyl-sn-glycero-3-phosphate + CTP + H(+) = a CDP-1,2-diacyl-sn-glycerol + diphosphate [RHEA:16229]

Pathway: CDP-diacylglycerol biosynthesis (phospholipid metabolism) in Clostridium novyi NT.
